Organism: Oryza sativa Kitaake
Source: MapMan bin assignment (PLAZA 5.0)

Genes assigned to this bin (3):
- OsKitaake02g271000
- OsKitaake04g214500
- OsKitaake04g301000

MapMan bin: Protein homeostasis > ubiquitin-proteasome system > ubiquitin-fold protein deconjugation > RUB deconjugation > deneddylase activities > hydrolase (UCH3)
Identifier: 19.2.3.3.2.2
Parent bin: Protein homeostasis > ubiquitin-proteasome system > ubiquitin-fold protein deconjugation > RUB deconjugation > deneddylase activities
